EMBL GEMs Nocardioides terrae CGMCC 1 7056: Nitrogen metabolism
Organism: Nocardioides terrae CGMCC 1 7056
6 reactions and 8 genes.
The model file names no subsystems; reactions are grouped by the subsystem or pathway that their identifiers have in BiGG, VMH, KEGG or MetaCyc, so a group may be only a fragment of its pathway.

- Allantoin + H2O -> Allantoate + H+ in the cytosol. Allantoinase (EC 3.5.2.5), encoded by WP_091120536.1 or WP_091126419.1.
- ATP + CO2 + Ammonium <-> ADP + Carbamoyl phosphate + 2 H+ in the cytosol. Carbamate kinase (EC 2.7.2.2), encoded by WP_091119284.1.
- CO2 + 5,10-Methylenetetrahydrofolate + NADH + Ammonium -> Glycine + NAD+ + 5,6,7,8-Tetrahydrofolate in the cytosol. GLYCL 2 (EC 2.1.2.10), encoded by WP_091123547.1.
- NADPH + 2 Nitric oxide + 2 O2 -> H+ + NADP+ + 2 Nitrate in the cytosol. Nitric oxide dioxygenase (EC 1.14.12.17), encoded by WP_091120517.1 or WP_091123816.1.
- 2 H+ + Nitrate + 2 Reduced ferredoxin -> H2O + Nitrite + 2 Oxidized ferredoxin in the cytosol. Ferredoxin-nitrate reductase (EC 1.7.7.2), encoded by WP_091126104.1.
- 2 H+ + H2O + (-)-Ureidoglycolate -> CO2 + Glyoxylate + 2 Ammonium in the cytosol. Ureidoglycolate hydrolase (EC 3.5.3.19), encoded by WP_091124138.1.